Menaquinone biosynthesis in Geobacillus zalihae

Class: Quinol/quinone metabolism. Proteins placed by automatic annotation (unreviewed entries).

Sub-pathway: menaquinol from 1,4-dihydroxy-2-naphthoate
Step 1 of 2: 1,4-dihydroxy-2-naphthoate polyprenyltransferase (EC 2.5.1.74). Genes: menA (IC807_10540, A0A7H1RRM6)
  an all-trans-polyprenyl diphosphate + 1,4-dihydroxy-2-naphthoate + H(+) = a 2-demethylmenaquinol + CO2 + diphosphate [RHEA:26478]
Step 2 of 2: demethylmenaquinone methyltransferase (EC 2.1.1.163). Genes: menG (IC807_07210, A0A7H1RYN7)
  a 2-demethylmenaquinol + S-adenosyl-L-methionine = a menaquinol + S-adenosyl-L-homocysteine + H(+) [RHEA:42640]

Not placed at a step:
Member: o-succinylbenzoate synthase (EC 4.2.1.113). Genes: menC (IC807_00410, A0A7H1RVB6)
  (1R,6R)-6-hydroxy-2-succinyl-cyclohexa-2,4-diene-1-carboxylate = 2-succinylbenzoate + H2O [RHEA:10196]
Member: o-succinylbenzoate--CoA ligase (EC 6.2.1.26). Genes: menE (IC807_10515, A0A7H1RRM1)
  2-succinylbenzoate + ATP + CoA = 2-succinylbenzoyl-CoA + AMP + diphosphate [RHEA:17009]
Member: isochorismate synthase (EC 5.4.4.2). Genes: menF (IC807_10535, A0A7H1RRM5)
  chorismate = isochorismate [RHEA:18985]
Member: 2-succinyl-5-enolpyruvyl-6-hydroxy-3-cyclohexene-1-carboxylic-acid synthase (EC 2.2.1.9). Genes: menD (IC807_10530, A0A7H1RRM4)
  isochorismate + 2-oxoglutarate + H(+) = 5-enolpyruvoyl-6-hydroxy-2-succinyl-cyclohex-3-ene-1-carboxylate + CO2 [RHEA:25593]
Member: 2-succinyl-6-hydroxy-2,4-cyclohexadiene-1-carboxylate synthase (EC 4.2.99.20). Genes: menH (IC807_10525, A0A7H1RRM3)
  5-enolpyruvoyl-6-hydroxy-2-succinyl-cyclohex-3-ene-1-carboxylate = (1R,6R)-6-hydroxy-2-succinyl-cyclohexa-2,4-diene-1-carboxylate + pyruvate [RHEA:25597]
Member: 1,4-dihydroxy-2-naphthoyl-CoA synthase (EC 4.1.3.36). Genes: menB (IC807_10520, A0A7H1RRM2)
  2-succinylbenzoyl-CoA + H(+) = 1,4-dihydroxy-2-naphthoyl-CoA + H2O [RHEA:26562]
